# Toluene degradation - Alicycliphilus denitrificans BC
KEGG pathway adn00623
Organism: Alicycliphilus denitrificans BC (Prokaryotes > Bacteria > Betaproteobacteria > Alicycliphilus)
Genes are placed on KEGG's reference pathway by orthology. The organism may not use every step.
Class: Metabolism > Xenobiotics biodegradation and metabolism

## Reactions
  Toluene => o-Cresol. Toluene + Oxygen + NADH + H+ <=> o-Cresol + NAD+ + H2O (R03560, EC 1.14.13.243). Catalysed by phenol/toluene 2-monooxygenase (NADH) P3/A3: Alide_0326; phenol/toluene 2-monooxygenase (NADH) P1/A1: Alide_0324; phenol/toluene 2-monooxygenase (NADH) P2/A2: Alide_0325; phenol/toluene 2-monooxygenase (NADH) P4/A4: Alide_0327; phenol/toluene 2-monooxygenase (NADH) P5/A5: Alide_0328; phenol/toluene 2-monooxygenase (NADH) P0/A0: Alide_0323.
  o-Cresol => 2,3-Dihydroxytoluene. o-Cresol + Oxygen + NADH + H+ <=> 2,3-Dihydroxytoluene + NAD+ + H2O (R03608, EC 1.14.13.243). Catalysed by phenol/toluene 2-monooxygenase (NADH) P3/A3: Alide_0326; phenol/toluene 2-monooxygenase (NADH) P1/A1: Alide_0324; phenol/toluene 2-monooxygenase (NADH) P2/A2: Alide_0325; phenol/toluene 2-monooxygenase (NADH) P4/A4: Alide_0327; phenol/toluene 2-monooxygenase (NADH) P5/A5: Alide_0328; phenol/toluene 2-monooxygenase (NADH) P0/A0: Alide_0323.
  4-Methylcatechol => 3-Methyl-cis,cis-hexadienedioate. 4-Methylcatechol + Oxygen <=> 3-Methyl-cis,cis-hexadienedioate (R05299, EC 1.13.11.1). Catalysed by catechol 1,2-dioxygenase: Alide_2650.
  3-Methyl-cis,cis-hexadienedioate => 4-Methylmuconolactone. 4-Methylmuconolactone <=> 3-Methyl-cis,cis-hexadienedioate (R05300, EC 5.5.1.1). Catalysed by muconate cycloisomerase: Alide_2651.
  3-Methyl-cis,cis-hexadienedioate <=> 3-Methylmuconolactone (R09229, EC 5.5.1.1). Catalysed by muconate cycloisomerase: Alide_2651.
  3-Chloro-2-methyldienelactone => 3-Chloro-2-methylmaleylacetate. 3-Chloro-2-methyldienelactone + H2O <=> 3-Chloro-2-methylmaleylacetate (R09220, EC 3.1.1.45). Catalysed by carboxymethylenebutenolidase: Alide_0393, Alide_1303.
  2-Chloro-5-methyl-cis-dienelactone => 2-Chloro-5-methylmaleylacetate. 2-Chloro-5-methyl-cis-dienelactone + H2O <=> 2-Chloro-5-methylmaleylacetate (R09222, EC 3.1.1.45). Catalysed by carboxymethylenebutenolidase: Alide_0393, Alide_1303.
